Organism: Flexivirga oryzae. Proteins placed by automatic annotation (unreviewed entries).

Sub-pathway: 2-hydroxy-3-oxobutyl phosphate from D-ribulose 5-phosphate
Step 1 of 1: 3,4-dihydroxy-2-butanone-4-phosphate synthase (EC 4.1.99.12); GTP cyclohydrolase II (EC 3.5.4.25). Genes: ribA (FHU39_001303, A0A839N3G0)
  D-ribulose 5-phosphate = (2S)-2-hydroxy-3-oxobutyl phosphate + formate + H(+) [RHEA:18457]
  GTP + 4 H2O = 2,5-diamino-6-hydroxy-4-(5-phosphoribosylamino)-pyrimidine + formate + 2 phosphate + 3 H(+) [RHEA:23704]

Sub-pathway: 5-amino-6-(D-ribitylamino)uracil from GTP
Step 2 of 4: diaminohydroxyphosphoribosylaminopyrimidine deaminase (EC 3.5.4.26); 5-amino-6-(5-phosphoribosylamino)uracil reductase (EC 1.1.1.193). Genes: FHU39_001300 (A0A839N6P3)
  2,5-diamino-6-hydroxy-4-(5-phosphoribosylamino)-pyrimidine + H2O + H(+) = 5-amino-6-(5-phospho-D-ribosylamino)uracil + NH4(+) [RHEA:21868]
  5-amino-6-(5-phospho-D-ribitylamino)uracil + NADP(+) = 5-amino-6-(5-phospho-D-ribosylamino)uracil + NADPH + H(+) [RHEA:17845]

Sub-pathway: riboflavin from 2-hydroxy-3-oxobutyl phosphate and 5-amino-6-(D-ribitylamino)uracil
Step 1 of 2: 6,7-dimethyl-8-ribityllumazine synthase (EC 2.5.1.78). Genes: ribH (FHU39_001304, A0A839N0R9)
  (2S)-2-hydroxy-3-oxobutyl phosphate + 5-amino-6-(D-ribitylamino)uracil = 6,7-dimethyl-8-(1-D-ribityl)lumazine + phosphate + 2 H2O + H(+) [RHEA:26152]

Pathway: riboflavin biosynthesis (cofactor biosynthesis) in Flexivirga oryzae.
